A KEGG organism pathway
Organism: Rhodopirellula sp. P2 (Prokaryotes > Bacteria > Planctomycetota > Rhodopirellula)
Projected from a reference pathway through KEGG orthologs, so not all of it need apply to this organism.
Only part of this genome's gene assignments is listed here.

Reaction sequence 1
1) D-Ribulose 5-phosphate <=> D-Arabinose 5-phosphate. D-Arabinose 5-phosphate <=> D-Ribulose 5-phosphate (R01530, EC 5.3.1.13). Catalysed by arabinose-5-phosphate isomerase: PSR62_04095.
2) D-Arabinose 5-phosphate => 3-Deoxy-D-manno-octulosonate 8-phosphate. 3-Deoxy-D-manno-octulosonate 8-phosphate + Orthophosphate <=> Phosphoenolpyruvate + D-Arabinose 5-phosphate + H2O (R03254, EC 2.5.1.55). Catalysed by 2-dehydro-3-deoxyphosphooctonate aldolase (KDO 8-P synthase): kdsA (PSR62_10440).
3) 3-Deoxy-D-manno-octulosonate 8-phosphate => 3-Deoxy-D-manno-octulosonate. 3-Deoxy-D-manno-octulosonate 8-phosphate + H2O <=> 3-Deoxy-D-manno-octulosonate + Orthophosphate (R03350, EC 3.1.3.45). Catalysed by 3-deoxy-D-manno-octulosonate 8-phosphate phosphatase (KDO 8-P phosphatase): PSR62_04100.
4) 3-Deoxy-D-manno-octulosonate => CMP-3-deoxy-D-manno-octulosonate. CTP + 3-Deoxy-D-manno-octulosonate <=> Diphosphate + CMP-3-deoxy-D-manno-octulosonate (R03351, EC 2.7.7.38). Catalysed by 3-deoxy-manno-octulosonate cytidylyltransferase (CMP-KDO synthetase): kdsB (PSR62_23705).

Reaction sequence 2
1) D-Glucose 1-phosphate => dTDP-glucose. dTTP + D-Glucose 1-phosphate <=> Diphosphate + dTDP-glucose (R02328, EC 2.7.7.24). Catalysed by glucose-1-phosphate thymidylyltransferase: rfbA (PSR62_18630).
2) dTDP-glucose => dTDP-4-oxo-6-deoxy-D-glucose. dTDP-glucose <=> dTDP-4-oxo-6-deoxy-D-glucose + H2O (R06513, EC 4.2.1.46). Catalysed by dTDP-glucose 4,6-dehydratase: rfbB (PSR62_18615).
3) dTDP-4-oxo-6-deoxy-D-glucose <=> dTDP-4-dehydro-beta-L-rhamnose (R06514, EC 5.1.3.13). Catalysed by dTDP-4-dehydrorhamnose 3,5-epimerase: rfbC (PSR62_02455).
4) dTDP-4-dehydro-beta-L-rhamnose => dTDP-L-rhamnose. dTDP-L-rhamnose + NADP+ <=> dTDP-4-dehydro-beta-L-rhamnose + NADPH + H+ (R02777, EC 1.1.1.133). Catalysed by dTDP-4-dehydrorhamnose reductase: PSR62_04470.

Reaction sequence 3
1) GDP-mannose => GDP-4-dehydro-6-deoxy-D-mannose. GDP-mannose <=> GDP-4-dehydro-6-deoxy-D-mannose + H2O (R00888, EC 4.2.1.47). Catalysed by GDPmannose 4,6-dehydratase: gmd (PSR62_18600), PSR62_18610.
2) GDP-4-dehydro-6-deoxy-D-mannose => GDP-L-fucose. GDP-L-fucose + NADP+ <=> GDP-4-dehydro-6-deoxy-D-mannose + NADPH + H+ (R05692, EC 1.1.1.271). Catalysed by GDP-L-fucose synthase: PSR62_06900, PSR62_18595.

Reaction sequence 4 (genes listed for only part of it)
1) UDP-N-acetyl-alpha-D-glucosamine => UDP-N-acetyl-2-amino-2-deoxy-D-glucuronate. UDP-N-acetyl-alpha-D-glucosamine + 2 NAD+ + H2O <=> UDP-N-acetyl-2-amino-2-deoxy-D-glucuronate + 2 NADH + 2 H+ (R00421, EC 1.1.1.136). Catalysed by UDP-N-acetyl-D-glucosamine dehydrogenase: PSR62_18605.
2) UDP-N-acetyl-2-amino-2-deoxy-D-glucuronate => UDP-2-acetamido-2-deoxy-alpha-D-ribo-hex-3-uluronate. UDP-N-acetyl-2-amino-2-deoxy-D-glucuronate + NAD+ <=> UDP-2-acetamido-2-deoxy-alpha-D-ribo-hex-3-uluronate + NADH + H+ (R10140, EC 1.1.1.335). Catalysed by UDP-N-acetyl-2-amino-2-deoxyglucuronate dehydrogenase: PSR62_11410.
3) UDP-2-acetamido-2-deoxy-alpha-D-ribo-hex-3-uluronate => UDP-2-acetamido-3-amino-2,3-dideoxy-alpha-D-glucuronate. UDP-2-acetamido-2-deoxy-alpha-D-ribo-hex-3-uluronate + L-Glutamate <=> UDP-2-acetamido-3-amino-2,3-dideoxy-alpha-D-glucuronate + 2-Oxoglutarate (R10141, EC 2.6.1.98). Catalysed by UDP-2-acetamido-2-deoxy-ribo-hexuluronate aminotransferase: PSR62_18620.
4) UDP-2-acetamido-3-amino-2,3-dideoxy-alpha-D-glucuronate => UDP-2,3-diacetamido-2,3-dideoxy-alpha-D-glucuronate. Reaction R10100.
5) UDP-2,3-diacetamido-2,3-dideoxy-alpha-D-glucuronate => UDP-2,3-diacetamido-2,3-dideoxy-alpha-D-mannuronate. Reaction R09600.

Further reactions
  UDP-glucose => UDP-glucuronate. UDP-glucose + H2O + 2 NAD+ <=> UDP-glucuronate + 2 NADH + 2 H+ (R00286, EC 1.1.1.22). Catalysed by UDPglucose 6-dehydrogenase: PSR62_19865.
  D-Glucose 1-phosphate <=> CDP-glucose. CTP + D-Glucose 1-phosphate <=> Diphosphate + CDP-glucose (R00956, EC 2.7.7.33). Catalysed by glucose-1-phosphate cytidylyltransferase: rfbF (PSR62_02425).
  CDP-4-dehydro-6-deoxy-D-glucose => CDP-4-dehydro-3,6-dideoxy-D-glucose. CDP-4-dehydro-3,6-dideoxy-D-glucose + NAD+ + H2O <=> CDP-4-dehydro-6-deoxy-D-glucose + NADH + H+ (R03391, EC 1.17.1.1). Catalysed by CDP-4-dehydro-6-deoxyglucose reductase, E1: PSR62_06905.
  CDP-4-dehydro-6-deoxy-D-glucose => CDP-4-dehydro-3,6-dideoxy-D-glucose. CDP-4-dehydro-3,6-dideoxy-D-glucose + NADP+ + H2O <=> CDP-4-dehydro-6-deoxy-D-glucose + NADPH + H+ (R03392, EC 1.17.1.1). Catalysed by CDP-4-dehydro-6-deoxyglucose reductase, E1: PSR62_06905.
  CDP-3,6-dideoxy-D-glucose <=> CDP-3,6-dideoxy-D-mannose (R04266, EC 5.1.3.10). Catalysed by CDP-paratose 2-epimerase: PSR62_08605.
  dTDP-4-oxo-6-deoxy-D-glucose => dTDP-4-amino-4,6-dideoxy-D-galactose. dTDP-4-amino-4,6-dideoxy-D-galactose + 2-Oxoglutarate <=> dTDP-4-oxo-6-deoxy-D-glucose + L-Glutamate (R04438, EC 2.6.1.59). Catalysed by dTDP-4-amino-4,6-dideoxygalactose transaminase: rffA (PSR62_18635).
  UDP-N-acetyl-alpha-D-glucosamine <=> UDP-N-acetyl-D-mannosamine (R00420, EC 5.1.3.14). Catalysed by UDP-N-acetylglucosamine 2-epimerase (non-hydrolysing): wecB (PSR62_05210).
  D-Mannose 1-phosphate <=> GDP-mannose. GTP + D-Mannose 1-phosphate <=> Diphosphate + GDP-mannose (R00885, EC 2.7.7.13). Catalysed by mannose-1-phosphate guanylyltransferase: PSR62_11275.
  N-Acetylneuraminate => N-Acetyl-D-mannosamine. N-Acetylneuraminate <=> N-Acetyl-D-mannosamine + Pyruvate (R01811, EC 4.1.3.3). Catalysed by N-acetylneuraminate lyase: PSR62_15695.
  D-Glucose 1-phosphate <=> UDP-glucose. UTP + D-Glucose 1-phosphate <=> Diphosphate + UDP-glucose (R00289, EC 2.7.7.9). Catalysed by UTP--glucose-1-phosphate uridylyltransferase: PSR62_05510.
  N-Acetyl-alpha-D-glucosamine 1-phosphate => UDP-N-acetyl-alpha-D-glucosamine. UTP + N-Acetyl-alpha-D-glucosamine 1-phosphate <=> Diphosphate + UDP-N-acetyl-alpha-D-glucosamine (R00416, EC 2.7.7.23). Catalysed by UDP-N-acetylglucosamine/UDP-N-acetylgalactosamine diphosphorylase: PSR62_09620; UDP-N-acetylglucosamine pyrophosphorylase: PSR62_09885.

The pathway described above: O-Antigen nucleotide sugar biosynthesis - Rhodopirellula sp. P2
KEGG pathway rhoi00541
Class: Metabolism > Glycan biosynthesis and metabolism

Modules complete in this genome
  CMP-KDO biosynthesis, ribulose-5P => CMP-KDO (M00063)
  dTDP-L-Rha biosynthesis, Glc-1P => dTDP-L-Rha (M00793)
  GDP-L-Fuc biosynthesis, GDP-Man => GDP-L-Fuc (M01016)
